One subsystem of EMBL GEMs Methylocystis rosea SV97, a genome-scale metabolic model of Methylocystis rosea SV97: 5 reactions and 3 genes.
The model file names no subsystems; reactions are grouped by the subsystem or pathway that their identifiers have in BiGG, VMH, KEGG or MetaCyc, so a group may be only a fragment of its pathway.

- ATP + Deamino-NAD+ + L-Glutamine + H2O → AMP + L-Glutamate + H+ + NAD+ + Diphosphate in the cytosol. Nicotinate-mononucleotide adenylyltransferase (EC 6.3.5.1), encoded by WP_018408551.1.
- H2O + NMN → Phosphate + N Ribosylnicotinamide C11H15N2O5 in the cytosol. Nicotinamide ribonucleotide phosphohydrolase (EC 3.1.3.5), encoded by WP_018405889.1 or WP_018407807.1.
- Phosphate + N Ribosylnicotinamide C11H15N2O5 ⇌ H+ + Nicotinamide + Alpha-D-Ribose 1-phosphate in the cytosol. Purine nucleoside phosphorylase (EC 2.4.2.1), no gene assigned.
- ATP + Nicotinate D-ribonucleoside → ADP + H+ + Nicotinate D-ribonucleotide in the cytosol. Nicotinate D-ribonucleotide synthase (ATP) (EC 2.7.1.173), encoded by WP_018405889.1.
- H2O + Nicotinate D-ribonucleotide → Phosphate + Nicotinate D-ribonucleoside in the cytosol. 5'-nucleotidase (EC 3.1.3.5), encoded by WP_018407807.1.

Genes: WP_018408551.1, WP_018405889.1, WP_018407807.1

Subsystem: NAD Metabolism